FoF1-type ATP synthase in Methanococcoides burtonii DSM 6242

Genome GCF_000013725.1 (Euryarchaeota); 1 of 12 orthologous groups present.

- AtpE, FoF1-type ATP synthase, membrane subunit c/Archaeal/vacuolar-type H+-ATPase, subunit K (COG0636; EC 7.1.2.2): MBUR_RS06365 (WP_011499307.1, 79 aa)
Not found in this genome: AtpA (COG0056), AtpD (COG0055), AtpG (COG0224), AtpH (COG0712), AtpC (COG0355), AtpB (COG0356), AtpF (COG0711), AtpI (COG3312), AtpZ (COG5336), Atp1 (COG5756), AtpR (COG5757)
